L-valine degradation in Rheinheimera lutimaris

Class: Amino-acid degradation. Proteins placed by automatic annotation (unreviewed entries).

Member: 3-hydroxyisobutyrate dehydrogenase (EC 1.1.1.31). Genes: mmsB (HRH59_06330, A0A7Y5APK6)
  3-hydroxy-2-methylpropanoate + NAD(+) = 2-methyl-3-oxopropanoate + NADH + H(+) [RHEA:17681]
